A KEGG organism pathway
Organism: Alcanivorax sp. ALC70 (Prokaryotes > Bacteria > other Gammaproteobacteria > Alcanivorax)
Derived from the reference map by orthology, which does not show that the pathway is active here.

[Reaction sequence 1]
(1) L-Glutamate => gamma-L-Glutamyl-L-cysteine. ATP + L-Glutamate + L-Cysteine <=> ADP + Orthophosphate + gamma-L-Glutamyl-L-cysteine (R00894, EC 6.3.2.2). Catalysed by glutamate---cysteine ligase: gshA (ASALC70_02767).
(2) gamma-L-Glutamyl-L-cysteine => Glutathione. ATP + gamma-L-Glutamyl-L-cysteine + Glycine <=> ADP + Orthophosphate + Glutathione (R00497, EC 6.3.2.3). Catalysed by glutathione synthase: gshB (ASALC70_02314).

[Further reactions]
* NADPH + Glutathione disulfide => NADP+ + Glutathione. 2 Glutathione + NADP+ <=> Glutathione disulfide + NADPH + H+ (R00115, EC 1.8.1.7). Catalysed by glutathione reductase (NADPH): garB_1 (ASALC70_00065).
* Glutathione => Glutathione disulfide. Hydrogen peroxide + 2 Glutathione <=> Glutathione disulfide + 2 H2O (R00274, EC 1.11.1.9). Catalysed by glutathione peroxidase: gpx1_2 (ASALC70_03450).
* Cys-Gly => Glycine + L-Cysteine. Cys-Gly + H2O <=> L-Cysteine + Glycine (R00899, EC 3.4.11.1, 3.4.11.2). Catalysed by leucyl aminopeptidase: pepA (ASALC70_01359); aminopeptidase N: pepN (ASALC70_04045).
* RX + Glutathione => R-S-Glutathione. RX + Glutathione <=> Halide + R-S-Glutathione (R03522, EC 2.5.1.18). Catalysed by glutathione S-transferase: ASALC70_03330, yibF (ASALC70_03878), ASALC70_01278, ASALC70_01908, ASALC70_02870, ASALC70_01422.
* R-S-Cysteinylglycine => S-Substituted L-cysteine + Glycine. R-S-Cysteinylglycine + H2O <=> S-Substituted L-cysteine + Glycine (R04951, EC 3.4.11.1, 3.4.11.2). Catalysed by leucyl aminopeptidase: pepA; aminopeptidase N: pepN.
* Glutathione => Glutathione disulfide. 2 Glutathione + ROOH <=> Glutathione disulfide + H2O + ROH (R12578, EC 1.11.1.27). Catalysed by glutaredoxin/glutathione-dependent peroxiredoxin: ASALC70_02499.
* NADP+ => NADPH. Isocitrate + NADP+ <=> 2-Oxoglutarate + CO2 + NADPH + H+ (R00267, EC 1.1.1.42). Catalysed by isocitrate dehydrogenase: icd_2 (ASALC70_04438).
* L-Ornithine => Putrescine. L-Ornithine <=> Putrescine + CO2 (R00670, EC 4.1.1.17). Catalysed by ornithine decarboxylase: speF_1 (ASALC70_03920), ldc (ASALC70_04356).
* Putrescine => Spermidine. S-Adenosylmethioninamine + Putrescine <=> 5'-Methylthioadenosine + Spermidine (R01920, EC 2.5.1.16). Catalysed by spermidine synthase: speE_1 (ASALC70_02643).
* Cadaverine => Aminopropylcadaverine. S-Adenosylmethioninamine + Cadaverine <=> 5'-Methylthioadenosine + Aminopropylcadaverine (R08359, EC 2.5.1.16). Catalysed by spermidine synthase: speE_1.

The pathway described above: Glutathione metabolism - Alcanivorax sp. ALC70
KEGG pathway alca00480
Class: Metabolism > Metabolism of other amino acids

[Modules complete in this genome]
* Glutathione biosynthesis, glutamate => glutathione (M00118)
